Komagataella_pastoris (Yeast-Species-GEMs, models): Starch and sucrose metabolism
Organism: Komagataella pastoris
17 reactions and 25 genes.

1. alpha,alpha-trehalase, EC 3.2.1.28
   H2O + trehalose -> 2 D-glucose  (vacuole)
   Genes: PAS_chr4_0342 or PAS_chr4_0816
   MetaNetX MNXR95163

2. exo-1,3-beta-glucan glucohydrase, EC 3.2.1.58, 3.2.1.6
   (1->3)-beta-D-glucan + H2O -> D-glucose  (extracellular)
   Genes: Komagataella_pastoris@Seq_131 or PAS_chr4_0048 or PAS_chr2-1_0454 or PAS_chr1-1_0130 or PAS_chr1-4_0426
   KEGG R00308; MetaNetX MNXR106465

3. glucan 1,4-alpha-glucosidase, vacuole, EC 3.2.1.3
   glycogen + H2O -> D-glucose  (vacuole)
   Genes: PAS_chr4_0579
   MetaNetX MNXR100180

4. hexokinase (D-fructose:ATP), EC 2.7.1.1
   ATP + D-fructose -> ADP + D-fructose 6-phosphate + H+  (cytoplasm)
   Genes: PAS_chr1-4_0561
   KEGG R00760; MetaNetX MNXR106668

5. glucose-6-phosphate isomerase, EC 5.3.1.9
   D-glucose 6-phosphate <-> D-fructose 6-phosphate  (cytoplasm)
   Genes: PAS_chr3_0456
   KEGG R00771; MetaNetX MNXR106678

6. hexokinase (D-mannose:ATP), EC 2.7.1.1
   ATP + D-mannose -> ADP + D-mannose 6-phosphate + H+  (cytoplasm)
   Genes: PAS_chr1-4_0561
   KEGG R01326; MetaNetX MNXR95795

7. phosphopentomutase, EC 5.4.2.2, 5.4.2.7
   alpha-D-ribose 1-phosphate(2-) <-> ribose-5-phosphate  (cytoplasm)
   Genes: PAS_chr1-4_0264 or PAS_chr2-1_0772
   MetaNetX MNXR103115

8. 1,3-beta-glucan synthase, EC 2.4.1.34
   UDP-D-glucose [cytoplasm] -> (1->3)-beta-D-glucan [cell envelope] + H+ [cytoplasm] + UDP [cytoplasm]
   Genes: (PAS_chr2-1_0263 and PAS_chr3_0602) or (PAS_chr2-1_0661 and PAS_chr3_0602) or (PAS_chr1-3_0225 and PAS_chr3_0602) or PAS_chr2-1_0263 or PAS_chr2-1_0661 or PAS_chr1-3_0225
   KEGG R03118; MetaNetX MNXR107959

9. alpha,alpha-trehalase, EC 3.2.1.28
   H2O + trehalose -> 2 D-glucose  (cytoplasm)
   Genes: PAS_chr4_0816
   MetaNetX MNXR95163

10. hexokinase (D-glucose:ATP), EC 2.7.1.1, 2.7.1.2
   ATP + D-glucose -> ADP + D-glucose 6-phosphate + H+  (cytoplasm)
   Genes: PAS_chr4_0624 or PAS_chr1-4_0561
   KEGG R00299; MetaNetX MNXR100612

11. alpha,alpha-trehalose-phosphate synthase (UDP-forming), EC 2.4.1.15, 3.1.3.12
   D-glucose 6-phosphate + UDP-D-glucose -> alpha,alpha-trehalose 6-phosphate + H+ + UDP  (cytoplasm)
   Genes: PAS_c131_0017 and PAS_chr1-3_0054 and PAS_chr2-1_0739
   KEGG R00836; MetaNetX MNXR104927

12. trehalose-phosphatase, EC 2.4.1.15, 3.1.3.12
   alpha,alpha-trehalose 6-phosphate + H2O -> phosphate + trehalose  (cytoplasm)
   Genes: PAS_c131_0017 and PAS_chr1-3_0054 and PAS_chr2-1_0739
   KEGG R02778; MetaNetX MNXR104926

13. phosphoglucomutase, EC 5.4.2.2
   D-glucose 6-phosphate <-> D-glucose 1-phosphate  (cytoplasm)
   Genes: PAS_chr1-4_0264
   KEGG R08639; MetaNetX MNXR102548

14. UTP-glucose-1-phosphate uridylyltransferase, EC 2.7.7.9
   D-glucose 1-phosphate + H+ + UTP <-> diphosphate + UDP-D-glucose  (cytoplasm)
   Genes: PAS_chr1-3_0122
   KEGG R00289; MetaNetX MNXR100022

15. glycogen (starch) synthase, EC 2.4.1.11, 2.4.1.186
   H2O + UDP-D-glucose -> glycogen + H+ + UDP  (cytoplasm)
   Genes: PAS_chr3_0781 and PAS_chr4_0847
   MetaNetX MNXR100224

16. glucan 1,4-alpha-glucosidase, EC 2.4.1.25, 3.2.1.33
   glycogen + H2O -> D-glucose  (cytoplasm)
   Genes: PAS_chr2-2_0437
   MetaNetX MNXR100180

17. glycogen phosphorylase, EC 2.4.1.1
   glycogen + phosphate -> D-glucose 1-phosphate  (cytoplasm)
   Genes: PAS_chr2-1_0173
   MetaNetX MNXR100214